Organism: Jimgerdemannia flammicorona. Proteins placed by automatic annotation (unreviewed entries).

Other members. Genes: BC936DRAFT_143722 (A0A432ZYI4), BC936DRAFT_142527 (A0A433A079), BC936DRAFT_139798 (A0A433B974), BC936DRAFT_149809 (A0A433D038), BC936DRAFT_149185 (A0A433D1C6), BC936DRAFT_146314 (A0A433D7X6), BC936DRAFT_146315 (A0A433D8N6), BC936DRAFT_144427 (A0A433DCG6), BC936DRAFT_143148 (A0A433DEA7), BC936DRAFT_142135 (A0A433DFE9), BC936DRAFT_142288 (A0A433DFH2), BC936DRAFT_139870 (A0A433DHD2), BC936DRAFT_136672 (A0A433DJF3), BC936DRAFT_149515 (A0A433DJY0), BC936DRAFT_142433 (A0A433DMG9), BC936DRAFT_138761 (A0A433DMQ2), BC936DRAFT_145224 (A0A433DNP9), BC938DRAFT_473031 (A0A433Q4S2), BC938DRAFT_471769 (A0A433Q7E1), BC938DRAFT_471006 (A0A433Q909), BC938DRAFT_483709 (A0A433QBF5), BC938DRAFT_480666 (A0A433QI48), BC938DRAFT_480527 (A0A433QIF9), BC938DRAFT_478520 (A0A433QMR0), BC938DRAFT_477429 (A0A433QPA7), BC938DRAFT_477059 (A0A433QPT5), BC938DRAFT_477010 (A0A433QPW4), BC938DRAFT_476440 (A0A433QQH3), BC938DRAFT_475652 (A0A433QRD9), BC938DRAFT_483249 (A0A433QVU2), BC938DRAFT_474437 (A0A433QZH5), BC938DRAFT_474809 (A0A433R0M1)

Pathway: protein ubiquitination (protein modification) in Jimgerdemannia flammicorona.
